EMBL GEMs Chryseobacterium piperi CTM: Transport, Outer Membrane
Organism: Chryseobacterium piperi CTM
23 reactions and 9 genes.
The model file names no subsystems; reactions are grouped by the subsystem or pathway that their identifiers have in BiGG, VMH, KEGG or MetaCyc, so a group may be only a fragment of its pathway.

- 1,4-alpha-D-glucan [extracellular space] -> 1,4-alpha-D-glucan [periplasm]. 1,4-alpha-D-glucan transport via diffusion (extracellular to periplasm) irreversible (EC 2.4.1.161), encoded by WP_084675679.1.
- 3-Oxoadipate [extracellular space] <-> 3-Oxoadipate [periplasm]. 3OXOADPt LPAREN ex RPAREN, no gene assigned.
- 4-Hydroxybenzaldehyde [extracellular space] <-> 4-Hydroxybenzaldehyde [periplasm]. 4-hydroxybenzaldehyde transport via diffusion (extracellular to periplasm), encoded by WP_034682296.1 or WP_034685483.1.
- 4-Hydroxybenzoate [extracellular space] <-> 4-Hydroxybenzoate [periplasm]. 4-Hydroxybenzoate transport (extracellular), encoded by WP_034682296.1 or WP_034685483.1.
- Arsenate [extracellular space] <-> Arsenate [periplasm]. Arsenate transporter (extracellular to periplasm), encoded by WP_034682296.1 or WP_034685483.1.
- Benzoate [extracellular space] <-> Benzoate [periplasm]. Benzoate transport via diffusion (extracellular to periplasm), encoded by WP_034682296.1 or WP_034685483.1.
- Deoxyadenosine [extracellular space] <-> Deoxyadenosine [periplasm]. Deoxyadenosine transport via diffusion (extracellular to periplasm), no gene assigned.
- Deoxycytidine [extracellular space] <-> Deoxycytidine [periplasm]. Deoxycytidine transport via diffusion (extracellular to periplasm), no gene assigned.
- Deoxyuridine [extracellular space] <-> Deoxyuridine [periplasm]. Deoxyuridine transport via diffusion (extracellular to periplasm), no gene assigned.
- Fe-enterobactin [extracellular space] + H+ [periplasm] -> H+ [cytosol] + Fe-enterobactin [periplasm]. Fe-enterobactin transport via ton system (extracellular), no gene assigned.
- Ferrioxamine-E-fe [extracellular space] <-> Ferrioxamine-E-fe [periplasm]. Ferrioxamine E fe transport via diffusion extracellular to periplasm, no gene assigned.
- Guanine [extracellular space] <-> Guanine [periplasm]. Guanine transport via diffusion (extracellular to periplasm), encoded by WP_034682296.1 or WP_034685483.1.
- 4-Hydroxyphenylacetate [extracellular space] <-> 4-Hydroxyphenylacetate [periplasm]. 4-hydroxyphenylacetate transport via diffusion (extracellular to periplasm), encoded by WP_034683746.1.
- Isobutyrate [extracellular space] <-> Isobutyrate [periplasm]. Isobutyrate transport via diffusion (extracellular to periplasm), encoded by WP_034682296.1 or WP_034685483.1.
- KDO(2)-lipid IV(A) [periplasm] -> KDO(2)-lipid IV(A) [extracellular space]. KDO(2)-lipid IV A transport via vector (periplasm to extracellular), no gene assigned.
- Maltose [extracellular space] -> Maltose [periplasm]. MaltoseMaltotriose transport via diffusion (extracellular to periplasm) irreversible, encoded by WP_084675679.1.
- Oxalate [extracellular space] <-> Oxalate [periplasm]. Oxalate:Formate antiporter (extracellular to periplasm), encoded by WP_034682296.1 or WP_034685483.1.
- Protoheme [periplasm] -> Protoheme [extracellular space]. Protoheme transport irreversible out via diffusion (periplasm to extracellular), no gene assigned.
- Toluene [extracellular space] <-> Toluene [periplasm]. Toluene  outer membrane porin transport, encoded by WP_034682296.1 or WP_034685483.1.
- Novobiocin [extracellular space] <-> Novobiocin [periplasm]. Novobiocin transport via diffusion (extracellular to periplasm), spontaneous (no gene).
- H+ [periplasm] + Novobiocin [periplasm] -> H+ [cytosol] + Novobiocin [extracellular space]. Novobiocin transport via TolC system, encoded by (WP_034685646.1 and WP_034687768.1 and WP_051887181.1) or (WP_034686100.1 and WP_034686101.1 and WP_051887181.1) or (WP_034686100.1 and WP_034687768.1 and WP_051887181.1).
- Rifampin [extracellular space] <-> Rifampin [periplasm]. Rifampin transport via diffusion (extracellular to periplasm), spontaneous (no gene).
- H+ [periplasm] + Rifampin [periplasm] -> H+ [cytosol] + Rifampin [extracellular space]. Rifampin transport via TolC system, encoded by (WP_034685646.1 and WP_034687768.1 and WP_051887181.1) or (WP_034686100.1 and WP_034686101.1 and WP_051887181.1) or (WP_034686100.1 and WP_034687768.1 and WP_051887181.1).

Genes: WP_084675679.1, WP_034682296.1, WP_034685483.1, WP_034683746.1, WP_034685646.1, WP_034687768.1, WP_051887181.1, WP_034686100.1, WP_034686101.1